A KEGG organism pathway
Organism: Paracidovorax citrulli (Prokaryotes > Bacteria > Betaproteobacteria > Paracidovorax)
Derived from the reference map by orthology, which does not show that the pathway is active here.

Genes
Aave_4531: DNA-directed RNA polymerase subunit beta [K03043; EC 2.7.7.6]
Aave_4530: DNA-directed RNA polymerase subunit beta' [K03046; EC 2.7.7.6]
Aave_0626: DNA-directed RNA polymerase subunit alpha [K03040; EC 2.7.7.6]
Aave_3584: DNA-directed RNA polymerase subunit omega [K03060; EC 2.7.7.6]

Name of this pathway: RNA polymerase - Paracidovorax citrulli
KEGG pathway aav03020
Class: Genetic Information Processing > Transcription
